Organism: Vigna radiata

Inferred computationally, by protein orthology, from the curated rice pathway; names of forms and residue numbers follow that pathway's proteins.

Steps:

Reaction 1: Spermine synthase
Inputs: dc-AdoMet + SPM
Outputs: 5'-methylthioadenosine + SPN
Location: cytosol
Catalysed by: spermidine synthase, spermine synthase activity (EC 2.5.1.22)
Where:
  dc-AdoMet = S-adenosylmethioninaminium
  SPM = spermidine(3+)
  5'-methylthioadenosine = 5'-S-methyl-5'-thioadenosine
  SPN = spermine(4+)
  spermidine synthase = any of LOC106778914, Homologues of spermidine synthase (LOC_OS07G22600.1)
  Homologues of spermidine synthase (LOC_OS07G22600.1) = any of LOC106766365, LOC106760240

Participating genes (3): LOC106760240, LOC106766365, LOC106778914

Pathway: Spermine biosynthesis
Plant Reactome R-VRA-1119317; GO: spermine biosynthetic process (GO:0006597)

Parent pathway: Amine and polyamine biosynthesis